L-proline biosynthesis in Sphingopyxis alaskensis RB2256

Class: Amino-acid biosynthesis. Proteins placed by automatic annotation (unreviewed entries).

Sub-pathway: L-proline from L-glutamate 5-semialdehyde
Step 1 of 1: pyrroline-5-carboxylate reductase (EC 1.5.1.2). Genes: proC (Sala_0045, Q1GX51)
  L-proline + NADP(+) = (S)-1-pyrroline-5-carboxylate + NADPH + 2 H(+) [RHEA:14109]
  L-proline + NAD(+) = (S)-1-pyrroline-5-carboxylate + NADH + 2 H(+) [RHEA:14105]
